Pathway: Cysteine and methionine metabolism - Parathermosynechococcus lividus
KEGG pathway slw00270
Organism: Parathermosynechococcus lividus (Prokaryotes > Bacteria > Cyanobacteriota > Parathermosynechococcus)
Projected from a reference pathway through KEGG orthologs, so not all of it need apply to this organism.
Class: Metabolism > Amino acid metabolism

Cysteine biosynthesis, serine => cysteine (module M00021, complete in this genome)
1) L-Serine <=> O-Acetyl-L-serine. L-Serine + Acetyl-CoA <=> O-Acetyl-L-serine + CoA (R00586, EC 2.3.1.30). Catalysed by serine O-acetyltransferase: BRW62_12065.
2) O-Acetyl-L-serine + Hydrogen sulfide => L-Cysteine. O-Acetyl-L-serine + Hydrogen sulfide <=> L-Cysteine + Acetate (R00897, EC 2.5.1.47). Catalysed by cysteine synthase: BRW62_00500, BRW62_03610.

Methionine biosynthesis, aspartate => homoserine => methionine (module M00017, partly present)
1) L-Aspartate => 4-Phospho-L-aspartate. ATP + L-Aspartate <=> ADP + 4-Phospho-L-aspartate (R00480, EC 2.7.2.4). Catalysed by aspartate kinase: BRW62_05215.
2) 4-Phospho-L-aspartate => L-Aspartate 4-semialdehyde. L-Aspartate 4-semialdehyde + Orthophosphate + NADP+ <=> 4-Phospho-L-aspartate + NADPH + H+ (R02291, EC 1.2.1.11). Catalysed by aspartate-semialdehyde dehydrogenase: BRW62_12010.
3) L-Aspartate 4-semialdehyde <=> L-Homoserine. Reaction R01773 or R01775. No gene is listed for this step.
4) L-Homoserine <=> O-Succinyl-L-homoserine. Reaction R01777. No gene is listed for this step.
5) O-Succinyl-L-homoserine => L-Cystathionine. Reaction R03260. No gene is listed for this step.
6) From the product of step 3: L-Homoserine => O-Phospho-L-homoserine. ATP + L-Homoserine <=> ADP + O-Phospho-L-homoserine (R01771, EC 2.7.1.39). Catalysed by homoserine kinase: BRW62_11790.
7) O-Phospho-L-homoserine => L-Cystathionine. Reaction R13363. No gene is listed for this step.
8) L-Cystathionine => L-Homocysteine. Reaction R01286. No gene is listed for this step.
9) L-Homocysteine => L-Methionine. 5-Methyltetrahydrofolate + L-Homocysteine <=> Tetrahydrofolate + L-Methionine (R00946, EC 2.1.1.13). Catalysed by 5-methyltetrahydrofolate--homocysteine methyltransferase: BRW62_10735. Alternatively: 5-Methyltetrahydropteroyltri-L-glutamate + L-Homocysteine <=> Tetrahydropteroyltri-L-glutamate + L-Methionine (R04405, EC 2.1.1.14). Catalysed by 5-methyltetrahydropteroyltriglutamate--homocysteine methyltransferase: BRW62_05405.

Methionine degradation (module M00035, partly present)
1) L-Methionine => S-Adenosyl-L-methionine. Orthophosphate + Diphosphate + S-Adenosyl-L-methionine <=> ATP + L-Methionine + H2O (R00177, EC 2.5.1.6). Catalysed by S-adenosylmethionine synthetase: BRW62_11160.
2) S-Adenosyl-L-methionine => S-Adenosyl-L-homocysteine. S-Adenosyl-L-methionine + DNA cytosine <=> S-Adenosyl-L-homocysteine + 5-Methylcytosine in DNA (R04858, EC 2.1.1.37). Catalysed by DNA (cytosine-5)-methyltransferase 1: BRW62_04550.
3) S-Adenosyl-L-homocysteine => L-Homocysteine. S-Adenosyl-L-homocysteine + H2O <=> Adenosine + L-Homocysteine (R00192, EC 3.13.2.1). Catalysed by adenosylhomocysteinase: BRW62_03360.
4) L-Serine + L-Homocysteine => L-Cystathionine. Reaction R01290. No gene is listed for this step.

Further reactions
5'-Methylthioadenosine => S-Methyl-5-thio-D-ribose 1-phosphate. 5'-Methylthioadenosine + Orthophosphate <=> Adenine + S-Methyl-5-thio-D-ribose 1-phosphate (R01402, EC 2.4.2.28). Catalysed by 5'-methylthioadenosine phosphorylase: BRW62_09225; purine-nucleoside/S-methyl-5'-thioadenosine phosphorylase / adenosine deaminase: BRW62_08170.
S-Methyl-5-thio-D-ribose 1-phosphate <=> S-Methyl-5-thio-D-ribulose 1-phosphate (R04420, EC 5.3.1.23). Catalysed by methylthioribose-1-phosphate isomerase: BRW62_06995.
L-Aspartate 4-semialdehyde => L-Homocysteine. Hydrogen sulfide + L-Aspartate 4-semialdehyde + 2 Reduced ferredoxin + 2 H+ <=> L-Homocysteine + H2O + 2 Oxidized ferredoxin (R12505, EC 2.8.1.16). Catalysed by L-aspartate semialdehyde sulfurtransferase: BRW62_11990; L-aspartate semialdehyde sulfurtransferase ferredoxin: BRW62_06440.
2-Oxobutanoate <=> (S)-2-Aminobutanoate. (S)-2-Aminobutanoate + 2-Oxoglutarate <=> 2-Oxobutanoate + L-Glutamate (R10991, EC 2.6.1.42). Catalysed by branched-chain amino acid aminotransferase: BRW62_07830.
gamma-L-Glutamyl-L-2-aminobutyrate => Ophthalmate. ATP + gamma-L-Glutamyl-L-2-aminobutyrate + Glycine <=> ADP + Orthophosphate + Ophthalmate (R10994, EC 6.3.2.3). Catalysed by glutathione synthase: BRW62_09605.
3-Sulfino-L-alanine => 3-Sulfinylpyruvate. 3-Sulfino-L-alanine + 2-Oxoglutarate <=> 3-Sulfinylpyruvate + L-Glutamate (R02619, EC 2.6.1.1). Catalysed by aspartate aminotransferase: BRW62_04585.
Mercaptopyruvate => Pyruvate. Mercaptopyruvate + Thioredoxin <=> Hydrogen sulfide + Pyruvate + Thioredoxin disulfide (R03105, EC 2.8.1.2). Catalysed by thiosulfate/3-mercaptopyruvate sulfurtransferase: BRW62_03970.
L-Cysteine <=> Mercaptopyruvate. L-Cysteine + 2-Oxoglutarate <=> Mercaptopyruvate + Glutamate (R00896, EC 2.6.1.1). Catalysed by aspartate aminotransferase: BRW62_04585.
L-Cysteate <=> 3-Sulfopyruvate. L-Cysteate + 2-Oxoglutarate <=> 3-Sulfopyruvate + L-Glutamate (R02433, EC 2.6.1.1). Catalysed by aspartate aminotransferase: BRW62_04585.
O-Phospho-L-serine => L-Cysteine. O-Phospho-L-serine + Hydrogen sulfide <=> L-Cysteine + Orthophosphate (R07274, EC 2.5.1.47). Catalysed by cysteine synthase: BRW62_00500, BRW62_03610.
(2R)-3-Sulfolactate <=> 3-Sulfopyruvate. (2R)-3-Sulfolactate + NAD+ <=> 3-Sulfopyruvate + NADH + H+ (R07136, EC 1.1.1.37). Catalysed by malate dehydrogenase: BRW62_08380.

Modules complete in this genome
Cysteine biosynthesis, serine => cysteine (M00021)
